Cysteine Metabolism in Sphingopyxis fribergensis Kp5 2
Subsystem of EMBL GEMs Sphingopyxis fribergensis Kp5 2, a genome-scale metabolic model of Sphingopyxis fribergensis Kp5 2. It holds 13 reactions and 20 genes.
The model file names no subsystems; reactions are grouped by the subsystem or pathway that their identifiers have in BiGG, VMH, KEGG or MetaCyc, so a group may be only a fragment of its pathway.

reaction | equation | compartment | EC | gene rule | PMID
Alanyl aminopeptidase (cys-gly) | Cys-Gly + H2O -> L-Cysteine + Glycine | cytosol | 3.4.13.18 | WP_039572193.1 or WP_039572486.1 or WP_039573223.1 or WP_039575127.1 or WP_081997134.1 | -
Cysteine synthase  Thiosulfate | O-Acetyl-L-serine + Reduced thioredoxin + Thiosulfate <-> Acetate + L-Cysteine + H+ + Sulfite + Oxidized thioredoxin | cytosol | 2.5.1.47, 2.5.1.49, 4.2.99.8 | WP_039574492.1 | -
Cysteine Desulfhydrase | L-Cysteine + H2O -> Hydrogen sulfide + Ammonium + Pyruvate | cytosol | 4.4.1.8 | WP_039570533.1 or WP_052207806.1 | -
Cysteine synthase | O-Acetyl-L-serine + Hydrogen sulfide -> Acetate + L-Cysteine + H+ | cytosol | 2.5.1.65 | WP_039574492.1 or WP_039575925.1 | -
Cysteine desulfurase | L-Cysteine -> L-Alanine + Sulfur | cytosol | - | WP_039573223.1 | -
Cysteine synthase | O-Acetyl-L-serine + Hydrogen sulfide -> Acetate + L-Cysteine | cytosol | 2.5.1.47, 2.5.1.65 | WP_039574492.1 | -
Sulfate adenyltransferase | ATP + GTP + H2O + Sulfate -> Adenosine 5'-phosphosulfate + GDP + Phosphate + Diphosphate | cytosol | 2.7.7.4 | WP_039578268.1 | -
Adenylyl-sulfate kinase | Adenosine 5'-phosphosulfate + ATP -> ADP + H+ + 3'-Phosphoadenylyl sulfate | cytosol | 2.7.1.25 | WP_052208086.1 | -
Phosphoadenylyl-sulfate reductase (thioredoxin) | 3'-Phosphoadenylyl sulfate + Reduced thioredoxin -> 2 H+ + Adenosine 3',5'-bisphosphate + Sulfite + Oxidized thioredoxin | cytosol | 1.8.4.8 | WP_039574754.1 or WP_039576944.1 | -
3',5'-bisphosphate nucleotidase | H2O + Adenosine 3',5'-bisphosphate -> AMP + Phosphate | cytosol | 3.1.3.7 | WP_039574496.1 or WP_039579895.1 | -
Phosphoadenylyl-sulfate reductase (glutaredoxin) | Glutaredoxin (reduced) + 3'-Phosphoadenylyl sulfate -> Glutaredoxin (oxidized) + 2 H+ + Adenosine 3',5'-bisphosphate + Sulfite | cytosol | 1.8.4.8 | WP_039572162.1 or WP_039576341.1 | -
Serine O-acetyltransferase | Acetyl-CoA + L-Serine <-> O-Acetyl-L-serine + CoA | cytosol | 2.3.1.30 | WP_039573288.1 or WP_081997576.1 | -
O-acetyl-L-serine sulfhydrylase | O-Acetyl-L-serine + Thiosulfate -> Acetate + S-Sulfo-L-cysteine | cytosol | 2.5.1.47 | WP_039574492.1 or WP_039577688.1 | -

Genes: WP_052208086.1, WP_039574492.1, WP_039572193.1, WP_039572486.1, WP_039573223.1, WP_039575127.1, WP_081997134.1, WP_039574496.1, WP_039579895.1, WP_039570533.1, WP_052207806.1, WP_039575925.1, WP_039574754.1, WP_039576944.1, WP_039572162.1, WP_039576341.1, WP_039578268.1, WP_039573288.1, WP_081997576.1, WP_039577688.1